# Malaria - Lagenorhynchus albirostris (white-beaked dolphin)
KEGG pathway lalb05144
Organism: Lagenorhynchus albirostris (white-beaked dolphin) (Eukaryotes > Animals > Mammals > Artiodactyla)
The steps and any description are KEGG's general ones. This genome's genes are matched to them by orthology.
Class: Human Diseases > Infectious disease: parasitic

Plasmodium protozoa are parasites that account for malaria infection. Sporozoite forms of the parasite are injected by mosquito bites under the skin and are carried to the liver where they develop into the merozoite form. Sporozoite invasion of hepatocytes is mediated by parasite surface protein like CSP. Subsequent infection into red blood cells (RBCs) by merozoites causes malaria disease via aberrant cytokine production and sequestration of parasite-infected red blood cells (pRBCs) to host endothelium. Microvasculature sequestration in the brain brings about cerebral malaria that can results in death or persisting neurological impairment. PfEMP1 has been suggested as the key adhesive molecule of pRBCs.

Interactions and regulation (reference wiring, genes placed by orthology)
- TLR4/132519720 [TLR2] activates MYD88.
- HGF activates MET.
- ITGAL/ITGB2 binds ICAM1.
- CD40LG binds CD40.

Genes
- TNF (132528203): tumor necrosis factor superfamily, member 2 [K03156]
- CD40 (132504926): tumor necrosis factor receptor superfamily member 5 [K03160]
- CD40LG (132513614): tumor necrosis factor ligand superfamily member 5 [K03161]
- CR1 (132515393): complement component (3b/4b) receptor 1 [K04011]
- IL1B (132531226): interleukin 1 beta [K04519]
- LRP1 (132529394): low-density lipoprotein receptor-related protein 1 (alpha-2-macroglobulin receptor) [K04550]
- THBS3 (132512869): thrombospondin 2/3/4/5 [K04659]
- THBS4 (132516919): thrombospondin 2/3/4/5 [K04659]
- COMP (132518665): thrombospondin 2/3/4/5 [K04659]
- THBS2 (132530368): thrombospondin 2/3/4/5 [K04659]
- IFNG (132528748): interferon gamma [K04687]
- MYD88 (132527158): myeloid differentiation primary response protein MyD88 [K04729]
- MET (132524620): proto-oncogene tyrosine-protein kinase Met [K05099; EC 2.7.10.1]
- IL6 (132524295): interleukin 6 [K05405]
- IL12A (132520455): interleukin 12A [K05406]
- CSF3 (132510835): granulocyte colony-stimulating factor [K05423]
- IL10 (132515754): interleukin 10 [K05443]
- HGF (132524306): hepatocyte growth factor [K05460]
- IL18 (132526309): interleukin 18 [K05482]
- ITGAL (132504687): integrin alpha L [K05718]
- SDC1 (132531147): syndecan 1 [K06257]
- ITGB2 (132521382): integrin beta 2 [K06464]
- PECAM1 (132511288): platelet/endothelial cell adhesion molecule [K06471]
- ICAM1 (132517639): intercellular adhesion molecule 1 [K06490]
- SELE (132515846): selectin, endothelial cell [K06494]
- SELP (132510974): selectin, platelet [K06496]
- CD81 (132525519): CD81 antigen [K06508]
- VCAM1 (132516054): vascular cell adhesion molecule 1 [K06527]
- KLRB1 (132529164): killer cell lectin-like receptor subfamily B [K06543]
- ACKR1 (132511848): atypical chemokine receptor 1 [K06574]
- GYPC (132522428): glycophorin C [K06576]
- CXCL8 (132519295): interleukin 8 [K10030]
- 132519720: toll-like receptor 2 [K10159]
- TLR4 (132523403): toll-like receptor 4 [K10160]
- TGFB1 (132510414): transforming growth factor beta-1 [K13375]
- TGFB2 (132507605): transforming growth factor beta-2 [K13376]
- TGFB3 (132510481): transforming growth factor beta-3 [K13377]
- 132505038: hemoglobin subunit alpha [K13822]
- 132525281: hemoglobin subunit beta [K13823]
- 132510837: C-C motif chemokine 2 [K14624]
- THBS1 (132519056): thrombospondin 1 [K16857]
